Pathway: Biosynthesis of siderophore group nonribosomal peptides - Rouxiella badensis subsp. acadiensis
KEGG pathway rbad01053
Organism: Rouxiella badensis subsp. acadiensis (Prokaryotes > Bacteria > Enterobacteria > Rouxiella)
Projected from a reference pathway through KEGG orthologs, so not all of it need apply to this organism.
Class: Metabolism > Metabolism of terpenoids and polyketides

Reactions:
  Chorismate <=> Isochorismate (R01717, EC 5.4.4.2). Catalysed by isochorismate synthase: H2866_06250.
  Isochorismate => (2S,3S)-2,3-Dihydro-2,3-dihydroxybenzoate. Isochorismate + H2O <=> (2S,3S)-2,3-Dihydro-2,3-dihydroxybenzoate + Pyruvate (R03037, EC 3.3.2.1). Catalysed by bifunctional isochorismate lyase / aryl carrier protein: H2866_06240.
  (2S,3S)-2,3-Dihydro-2,3-dihydroxybenzoate => 2,3-Dihydroxybenzoate. (2S,3S)-2,3-Dihydro-2,3-dihydroxybenzoate + NAD+ <=> 2,3-Dihydroxybenzoate + NADH + H+ (R01505, EC 1.3.1.28). Catalysed by 2,3-dihydro-2,3-dihydroxybenzoate dehydrogenase: dhbA (H2866_06235).
  2,3-Dihydroxybenzoate => Enterochelin. 6 ATP + 3 2,3-Dihydroxybenzoate + 3 L-Serine <=> Enterochelin + 6 AMP + 6 Diphosphate (R07644, EC 6.3.2.14). Catalysed by bifunctional isochorismate lyase / aryl carrier protein: H2866_06240; enterobactin synthetase component D / holo-[acyl-carrier protein] synthase: H2866_00635; 2,3-dihydroxybenzoate---[aryl-carrier protein] ligase: H2866_06245; L-serine---[L-seryl-carrier protein] ligase: H2866_06280.
  Isochorismate => Salicylate. Isochorismate <=> Salicylate + Pyruvate (R06602, EC 4.2.99.21). Catalysed by isochorismate pyruvate lyase: H2866_00865.

Other genes on the map:
  /: holo-[acyl-carrier protein] synthase [EC:6.3.2.14 2.7.8.7]
